CBLIF
Organism: Sus scrofa

Receptors in cell-cell communication lists:
CUBN (Cubilin): listed by ConnectomeDB2025; inferred from the human pair; PMID 9572993